Pathway: Nicotinate and nicotinamide metabolism - Methylocystis echinoides
KEGG pathway meci00760
Organism: Methylocystis echinoides (Prokaryotes > Bacteria > Alphaproteobacteria > Methylocystis)
The steps and any description are KEGG's general ones. This genome's genes are matched to them by orthology.
Only part of this genome's gene assignments is listed here.
Class: Metabolism > Metabolism of cofactors and vitamins

Reactions:
- Iminoaspartate => Quinolinate. Quinolinate + 2 H2O + Orthophosphate <=> Iminoaspartate + Glycerone phosphate (R04292, EC 2.5.1.72). Catalysed by quinolinate synthase: nadA (RVU70_17690).
- Quinolinate => Nicotinate D-ribonucleotide. Nicotinate D-ribonucleotide + Diphosphate + CO2 <=> Quinolinate + 5-Phospho-alpha-D-ribose 1-diphosphate (R03348, EC 2.4.2.19). Catalysed by nicotinate-nucleotide pyrophosphorylase (carboxylating): nadC (RVU70_17705).
- Nicotinate D-ribonucleotide => Nicotinate D-ribonucleoside. Nicotinate D-ribonucleotide + H2O <=> Nicotinate D-ribonucleoside + Orthophosphate (R03346, EC 3.1.3.5). Catalysed by 5'/3'-nucleotidase: surE (RVU70_15745).
- Deamino-NAD+ => Nicotinate D-ribonucleotide. Deamino-NAD+ + H2O <=> AMP + Nicotinate D-ribonucleotide (R03004, EC 3.6.1.9). Catalysed by nucleoside triphosphate diphosphatase: mazG (RVU70_16830).
- Nicotinamide => Nicotinate. Nicotinamide + H2O <=> Nicotinate + Ammonia (R01268, EC 3.5.1.19). Catalysed by nicotinamidase/pyrazinamidase: pncA (RVU70_02885).
- NAD+ => Nicotinamide D-ribonucleotide. NAD+ + H2O <=> AMP + Nicotinamide D-ribonucleotide (R00103, EC 3.6.1.9). Catalysed by nucleoside triphosphate diphosphatase: mazG.
- NAD+ <=> NADP+. NADPH + NAD+ + H+ <=> NADP+ + NADH + H+ (R13176, EC 7.1.1.1). Catalysed by proton-translocating NAD(P)+ transhydrogenase subunit beta: RVU70_06385.
- Nicotinamide D-ribonucleotide => Nicotinamide-beta-riboside. Nicotinamide D-ribonucleotide + H2O <=> Nicotinamide-beta-riboside + Orthophosphate (R02323, EC 3.1.3.5). Catalysed by 5'/3'-nucleotidase: surE.
